Organism: Rhizobium oryziradicis. Proteins placed by automatic annotation (unreviewed entries).

Member: gamma-glutamyltransferase (EC 2.3.2.2); glutathione gamma-glutamate hydrolase (EC 3.4.19.13). Genes: BJF95_15660 (A0A1Q8ZXI1)
  an N-terminal (5-L-glutamyl)-[peptide] + an alpha-amino acid = 5-L-glutamyl amino acid + an N-terminal L-alpha-aminoacyl-[peptide] [RHEA:23904]
  an S-substituted glutathione + H2O = an S-substituted L-cysteinylglycine + L-glutamate [RHEA:59468]
  glutathione + H2O = L-cysteinylglycine + L-glutamate [RHEA:28807]
Member: glutathione gamma-glutamate hydrolase (EC 3.4.19.13); gamma-glutamyltransferase (EC 2.3.2.2). Genes: BJF95_10205 (A0A1Q8ZV57)
  an S-substituted glutathione + H2O = an S-substituted L-cysteinylglycine + L-glutamate [RHEA:59468]
  glutathione + H2O = L-cysteinylglycine + L-glutamate [RHEA:28807]
  an N-terminal (5-L-glutamyl)-[peptide] + an alpha-amino acid = 5-L-glutamyl amino acid + an N-terminal L-alpha-aminoacyl-[peptide] [RHEA:23904]

Pathway: glutathione metabolism (sulfur metabolism) in Rhizobium oryziradicis.
